EMBL GEMs Acidisphaera rubrifaciens HS AP3: Butanoate metabolism
Organism: Acidisphaera rubrifaciens HS AP3
4 reactions and 3 genes.
The model file names no subsystems; reactions are grouped by the subsystem or pathway that their identifiers have in BiGG, VMH, KEGG or MetaCyc, so a group may be only a fragment of its pathway.

- 4-Hydroxybutanoyl-CoA → H2O + Vinylacetyl-CoA in the cytosol. 4-hydroxybutanoyl-CoA dehydratase, encoded by WP_048860286.1.
- NAD+ + R Acetoin → H+ + NADH + Diacetyl in the cytosol. Acetoin dehydrogenase (EC 1.1.1.303), encoded by WP_084623693.1.
- NADP+ + R Acetoin → H+ + NADPH + Diacetyl in the cytosol. Acetoin dehydrogenase, encoded by WP_084623693.1.
- CO2 + H2O ⇌ H+ + Bicarbonate in the cytosol. HCO3 equilibration reaction (EC 4.2.1.1), encoded by WP_048860394.1 (can also be spontaneous).

Genes: WP_048860286.1, WP_084623693.1, WP_048860394.1